AMP biosynthesis via salvage pathway in Paenibacillus flagellatus

Class: Purine metabolism. Proteins placed by automatic annotation (unreviewed entries).

Sub-pathway: AMP from ADP
Step 1 of 1: adenylate kinase (EC 2.7.4.3). Genes: adk (DLM86_30575, A0A2V5JU93)
  AMP + ATP = 2 ADP [RHEA:12973]

Sub-pathway: AMP from adenine
Step 1 of 1: adenine phosphoribosyltransferase (EC 2.4.2.7). Genes: apt (DLM86_16175, A0A2V5K6D9)
  AMP + diphosphate = 5-phospho-alpha-D-ribose 1-diphosphate + adenine [RHEA:16609]
